MapMan bin: Chromatin organisation > nucleosome remodeling > other chromatin remodeling activities > Rad54-like group
Species: Glycine max
Database: MapMan bin assignment (MapMan store resource 533)
Identifier: 12.4.8.1
Parent bin: Chromatin organisation > nucleosome remodeling > other chromatin remodeling activities
Child terms with annotated genes: Chromatin organisation > nucleosome remodeling > other chromatin remodeling activities > Rad54-like group > chromatin remodeling factor (RAD54) (1); Chromatin organisation > nucleosome remodeling > other chromatin remodeling activities > Rad54-like group > chromatin remodeling factor (ATRX) (2)

Chromatin organisation > nucleosome remodeling > other chromatin remodeling activities > Rad54-like group > chromatin remodeling factor (RAD54) (1):
LOC100781631

Chromatin organisation > nucleosome remodeling > other chromatin remodeling activities > Rad54-like group > chromatin remodeling factor (ATRX) (2):
LOC100794911, LOC100818409
